Organism: Glycine max
Source: SoyCyc table of 20230103 (computationally predicted pathway/genome database)

Reaction steps:
1. D-glucopyranose 6-phosphate <=> α-D-glucopyranose 1-phosphate (EC 5.4.2.2)
   enzyme: phosphoglucomutase, encoded by Glyma.05G237000, Glyma.08G044100, Glyma.10G241000, Glyma.10G210700, Glyma.20G153600, Glyma.20G018000, Glyma.20G179900, Glyma.04G149750
2. α-D-glucopyranose 1-phosphate + UTP + H+ <=> UDP-α-D-glucose + diphosphate (EC 2.7.7.64, 2.7.7.9)
   enzyme: UTP—glucose-1-phosphate uridylyltransferase, encoded by Glyma.02G241100, Glyma.11G231700, Glyma.11G210989, Glyma.14G210700, Glyma.06G001900, Glyma.18G025500, Glyma.18G044400, Glyma.04G245100
   enzyme: UTP-monosaccharide-1-phosphate uridylyltransferase, encoded by Glyma.06G118100

Genes (17): Glyma.05G237000, Glyma.08G044100, Glyma.10G241000, Glyma.10G210700, Glyma.20G153600, Glyma.20G018000, Glyma.20G179900, Glyma.04G149750, Glyma.02G241100, Glyma.11G231700, Glyma.11G210989, Glyma.14G210700, Glyma.06G001900, Glyma.18G025500, Glyma.18G044400, Glyma.06G118100, Glyma.04G245100

The pathway described above is: UDP-α-D-glucose biosynthesis I

Identifier: PWY-7343
Synonyms: UDP-D-glucose biosynthesis
Pathway class: UDP-sugar Biosynthesis
Part of: sucrose biosynthesis I (from photosynthesis)
Evidence in the reference record: experimental

Summary (from the reference record of this pathway):
D-glucose is an extremely abundant monosaccharide that is used as an energy source in most organisms, from bacteria to humans. In humans D-glucose is the key source of energy, through aerobic respiration, but other organisms can also metabolize glucose by anaerobic respiration and fermentation. D-Glucose is also used as a precursor for the synthesis of several important substances, such as cellulose and chitin. Many organisms store glucose as an energy and carbon reserve in the form of polymers such as starch and glycogen. In addition, D-glucose is often added onto certain proteins and lipids through glycosylation, which is often critical for their functioning. The form of D-glucose used in biosynthesis is the activated sugar-nucleotide form, and usually the UDP-derived form UDP-α-D-glucose. This common activated form of glucose participates in a variety of enzymatic reactions in the cell, including the synthesis of many polysaccharaides (such as glycogen, starch, laminarin and cellulose), disaccharides (such as sucrose and α,α-trehalose) and a very large number of β-glucosides. It is also the starting molecule for the synthesis of many modified sugars that participate in the synthesis of surface polysaccharides such as the O-antigens of Gram-negative bacteria and the S-layer of Gram-positive bacteria (see superpathway of UDP-glucose-derived O-antigen building blocks biosynthesis). UDP-α-D-glucose can be converted by the enzyme EC 5.1.3.2, UDP-glucose 4-epimerase into UDP-α-D-galactose, which is a precursor for many polysaccharides on its own. It has been suggested that UDP-D-glucose can also act as an extracellular signaling molecule [PMID 12695547].
